Amino acid metabolism > degradation > arginine > urease accessory protein activities > urease accessory protein (ureF)
Tripterygium wilfordii, MapMan bin assignment (PLAZA 5.0)

Identifier: 4.2.1.3.2
Parent bin: Amino acid metabolism > degradation > arginine > urease accessory protein activities

Genes assigned to this bin (2):
- TWI31G0278
- TWI79G1014
